Organism: Tardiphaga robiniae. Proteins placed by automatic annotation (unreviewed entries).

Member: glycine hydroxymethyltransferase (EC 2.1.2.1); D-alanine 2-hydroxymethyltransferase (EC 2.1.2.7). Genes: glyA (A4A58_27235, A0A161QQM0), glyA (A4A58_17010, A0A163XHL8)
  (6R)-5,10-methylene-5,6,7,8-tetrahydrofolate + glycine + H2O = (6S)-5,6,7,8-tetrahydrofolate + L-serine [RHEA:15481]
  (6R)-5,10-methylene-5,6,7,8-tetrahydrofolate + D-alanine + H2O = 2-methylserine + (6S)-5,6,7,8-tetrahydrofolate [RHEA:10064]
Member: methylenetetrahydrofolate reductase (NADH) (EC 1.5.1.54); methylenetetrahydrofolate reductase [NAD(P)H] (EC 1.5.1.20). Genes: A4A58_12960 (A0A163YA72)
  (6S)-5-methyl-5,6,7,8-tetrahydrofolate + NAD(+) = (6R)-5,10-methylene-5,6,7,8-tetrahydrofolate + NADH + H(+) [RHEA:19821]
Member: methenyltetrahydrofolate cyclohydrolase (EC 3.5.4.9); methylenetetrahydrofolate dehydrogenase (NADP(+)) (EC 1.5.1.5). Genes: folD (A4A58_17155, A0A163XI64)
  (6R)-5,10-methenyltetrahydrofolate + H2O = (6R)-10-formyltetrahydrofolate + H(+) [RHEA:23700]
  (6R)-5,10-methylene-5,6,7,8-tetrahydrofolate + NADP(+) = (6R)-5,10-methenyltetrahydrofolate + NADPH [RHEA:22812]

Pathway: tetrahydrofolate interconversion (one-carbon metabolism) in Tardiphaga robiniae.
